Pathway: Pentose phosphate pathway - Chryseobacterium piperi
KEGG pathway cpip00030
Organism: Chryseobacterium piperi (Prokaryotes > Bacteria > Bacteroidota > Chryseobacterium)
The steps and any description are KEGG's general ones. This genome's genes are matched to them by orthology.
Class: Metabolism > Carbohydrate metabolism

[Pentose phosphate pathway (Pentose phosphate cycle) (module M00004, complete in this genome)]
1) beta-D-Glucose 6-phosphate => D-Glucono-1,5-lactone 6-phosphate. beta-D-Glucose 6-phosphate + NADP+ <=> D-Glucono-1,5-lactone 6-phosphate + NADPH + H+ (R02736, EC 1.1.1.363, 1.1.1.49). Catalysed by glucose-6-phosphate 1-dehydrogenase: CJF12_02315. Alternatively: beta-D-Glucose 6-phosphate + NAD+ <=> D-Glucono-1,5-lactone 6-phosphate + NADH + H+ (R10907, EC 1.1.1.363). Catalysed by glucose-6-phosphate 1-dehydrogenase: CJF12_02315.
2) D-Glucono-1,5-lactone 6-phosphate => 6-Phospho-D-gluconate. D-Glucono-1,5-lactone 6-phosphate + H2O <=> 6-Phospho-D-gluconate (R02035, EC 3.1.1.31). Catalysed by 6-phosphogluconolactonase: pgl (CJF12_02320); 6-phosphogluconolactonase: CJF12_02335.
3) 6-Phospho-D-gluconate => D-Ribulose 5-phosphate. 6-Phospho-D-gluconate + NADP+ <=> D-Ribulose 5-phosphate + CO2 + NADPH + H+ (R01528, EC 1.1.1.44). Catalysed by 6-phosphogluconate dehydrogenase: CJF12_02310. Alternatively: 6-Phospho-D-gluconate + NAD+ <=> D-Ribulose 5-phosphate + CO2 + NADH + H+ (R10221, EC 1.1.1.343). Catalysed by 6-phosphogluconate dehydrogenase: CJF12_02310.
4) D-Ribulose 5-phosphate <=> D-Xylulose 5-phosphate (R01529, EC 5.1.3.1). Catalysed by ribulose-phosphate 3-epimerase: CJF12_05905.
5) From the product of step 3: D-Ribulose 5-phosphate <=> D-Ribose 5-phosphate. D-Ribose 5-phosphate <=> D-Ribulose 5-phosphate (R01056, EC 5.3.1.6). Catalysed by ribose 5-phosphate isomerase B: rpiB (CJF12_14300).
6) D-Ribose 5-phosphate + D-Xylulose 5-phosphate <=> Sedoheptulose 7-phosphate + D-Glyceraldehyde 3-phosphate. Sedoheptulose 7-phosphate + D-Glyceraldehyde 3-phosphate <=> D-Ribose 5-phosphate + D-Xylulose 5-phosphate (R01641, EC 2.2.1.1). Catalysed by transketolase: CJF12_09885, CJF12_09890.
7) Sedoheptulose 7-phosphate + D-Glyceraldehyde 3-phosphate <=> D-Erythrose 4-phosphate + D-Fructose 6-phosphate (R08575, EC 2.2.1.2). Catalysed by transaldolase: fsa (CJF12_02645).
8) D-Erythrose 4-phosphate + D-Xylulose 5-phosphate <=> D-Fructose 6-phosphate + D-Glyceraldehyde 3-phosphate. D-Fructose 6-phosphate + D-Glyceraldehyde 3-phosphate <=> D-Erythrose 4-phosphate + D-Xylulose 5-phosphate (R01067, EC 2.2.1.1). Catalysed by transketolase: CJF12_09885, CJF12_09890.
9) D-Fructose 6-phosphate <=> alpha-D-Glucose 6-phosphate. alpha-D-Glucose 6-phosphate <=> D-Fructose 6-phosphate (R13199, EC 5.3.1.9). Catalysed by glucose-6-phosphate isomerase: CJF12_15415.
10) alpha-D-Glucose 6-phosphate <=> beta-D-Glucose 6-phosphate (R02739, EC 5.3.1.9). Catalysed by glucose-6-phosphate isomerase: CJF12_15415.

[Formaldehyde assimilation, ribulose monophosphate pathway (module M00345, partly present)]
1) D-Ribulose 5-phosphate + Formaldehyde <=> D-arabino-Hex-3-ulose 6-phosphate. Reaction R05338. No gene is listed for this step.
2) D-arabino-Hex-3-ulose 6-phosphate <=> D-Fructose 6-phosphate. Reaction R05339. No gene is listed for this step.
3) D-Fructose 6-phosphate => D-Fructose 1,6-bisphosphate. ATP + D-Fructose 6-phosphate <=> ADP + D-Fructose 1,6-bisphosphate (R00756, EC 2.7.1.11). Catalysed by 6-phosphofructokinase 1: pfkA (CJF12_17755).
4) D-Fructose 1,6-bisphosphate <=> D-Glyceraldehyde 3-phosphate. D-Fructose 1,6-bisphosphate <=> Glycerone phosphate + D-Glyceraldehyde 3-phosphate (R01068, EC 4.1.2.13). Catalysed by fructose-bisphosphate aldolase, class II: fbaA (CJF12_14020).

[Further reactions]
2-Dehydro-3-deoxy-6-phospho-D-gluconate <=> D-Glyceraldehyde 3-phosphate + Pyruvate (R05605, EC 4.1.2.14). Catalysed by 2-dehydro-3-deoxyphosphogluconate aldolase / (4S)-4-hydroxy-2-oxoglutarate aldolase: CJF12_04335.
D-Ribose 5-phosphate <=> 5-Phospho-alpha-D-ribose 1-diphosphate. ATP + D-Ribose 5-phosphate <=> AMP + 5-Phospho-alpha-D-ribose 1-diphosphate (R01049, EC 2.7.6.1). Catalysed by ribose-phosphate pyrophosphokinase: CJF12_13535.
2-Dehydro-3-deoxy-D-gluconate => 2-Dehydro-3-deoxy-6-phospho-D-gluconate. ATP + 2-Dehydro-3-deoxy-D-gluconate <=> ADP + 2-Dehydro-3-deoxy-6-phospho-D-gluconate (R01541, EC 2.7.1.45). Catalysed by 2-dehydro-3-deoxygluconokinase: CJF12_04330.
D-Glyceraldehyde 3-phosphate => 3-Phospho-D-glycerate. D-Glyceraldehyde 3-phosphate + NADP+ + H2O <=> 3-Phospho-D-glycerate + NADPH + H+ (R01058, EC 1.2.1.9). Catalysed by glyceraldehyde-3-phosphate dehydrogenase (NADP+): CJF12_01990.
D-Fructose 1,6-bisphosphate => D-Fructose 6-phosphate. D-Fructose 1,6-bisphosphate + H2O <=> D-Fructose 6-phosphate + Orthophosphate (R00762, EC 3.1.3.11). Catalysed by fructose-1,6-bisphosphatase I: CJF12_00245.
alpha-D-Glucose 6-phosphate <=> beta-D-Fructose 6-phosphate (R02740, EC 5.3.1.9). Catalysed by glucose-6-phosphate isomerase: CJF12_15415.
D-Glucono-1,5-lactone => D-Gluconic acid. D-Glucono-1,5-lactone + H2O <=> D-Gluconic acid (R01519, EC 3.1.1.17). Catalysed by gluconolactonase: CJF12_07810.
D-Ribose <=> D-Ribose 5-phosphate. ATP + D-Ribose <=> ADP + D-Ribose 5-phosphate (R01051, EC 2.7.1.15). Catalysed by ribokinase: CJF12_18850.
alpha-D-Ribose 1-phosphate <=> D-Ribose 5-phosphate (R01057, EC 5.4.2.2). Catalysed by phosphoglucomutase: CJF12_03375.
beta-D-Glucose <=> D-Glucono-1,5-lactone. beta-D-Glucose + NAD+ <=> D-Glucono-1,5-lactone + NADH + H+ (R01520, EC 1.1.1.47). Catalysed by glucose 1-dehydrogenase: CJF12_10245.
beta-D-Glucose <=> D-Glucono-1,5-lactone. beta-D-Glucose + NADP+ <=> D-Glucono-1,5-lactone + NADPH + H+ (R01521, EC 1.1.1.47). Catalysed by glucose 1-dehydrogenase: CJF12_10245.
2-Deoxy-D-ribose 5-phosphate <=> D-Glyceraldehyde 3-phosphate. 2-Deoxy-D-ribose 5-phosphate <=> D-Glyceraldehyde 3-phosphate + Acetaldehyde (R01066, EC 4.1.2.4). Catalysed by deoxyribose-phosphate aldolase: deoC (CJF12_17870).
Deoxyribose <=> 2-Deoxy-D-ribose 5-phosphate. 2-Deoxy-D-ribose 5-phosphate + ADP <=> Deoxyribose + ATP (R02750, EC 2.7.1.15). Catalysed by ribokinase: CJF12_18850.

[Modules complete in this genome]
Pentose phosphate pathway (Pentose phosphate cycle) (M00004)
PRPP biosynthesis, ribose-5P => PRPP (M00005)
Pentose phosphate pathway, oxidative phase, glucose-6P => ribulose-5P (M00006)
Pentose phosphate pathway, non-oxidative phase, fructose-6P => ribose-5P (M00007)
